L-rhamnose degradation in Lachnospira multipara

Class: Carbohydrate degradation. Proteins placed by automatic annotation (unreviewed entries).

Sub-pathway: glycerone phosphate from L-rhamnose
Step 1 of 3: L-rhamnose isomerase (EC 5.3.1.14). Genes: rhaA (SAMN05216537_101263, A0A1H5RSL3)
  L-rhamnopyranose = L-rhamnulose [RHEA:23160]
Step 3 of 3: rhamnulose-1-phosphate aldolase (EC 4.1.2.19). Genes: rhaD (SAMN05216537_101262, A0A1H5RT02)
  L-rhamnulose 1-phosphate = (S)-lactaldehyde + dihydroxyacetone phosphate [RHEA:19689]
